Oxidative phosphorylation in Brachybacterium vulturis

Class: Energy metabolism. Proteins placed by automatic annotation (unreviewed entries).

Member: cytochrome-c oxidase (EC 7.1.1.9). Genes: ctaD (CFK38_12525, A0A291GPH0)
  4 Fe(II)-[cytochrome c] + O2 + 8 H(+)(in) = 4 Fe(III)-[cytochrome c] + 2 H2O + 4 H(+)(out) [RHEA:11436]
